Formaldehyde degradation in Blastopirellula retiformator

Class: One-carbon metabolism. Proteins placed by automatic annotation (unreviewed entries).

Sub-pathway: formate from formaldehyde (H(4)MPT route)
Step 3 of 5: methenyltetrahydromethanopterin cyclohydrolase (EC 3.5.4.27). Genes: mch (Enr8_48460, A0A5C5UU98)
  5,10-methenyl-5,6,7,8-tetrahydromethanopterin + H2O = N(5)-formyl-5,6,7,8-tetrahydromethanopterin + H(+) [RHEA:19053]
